Organism: Halioglobus maricola. Proteins placed by automatic annotation (unreviewed entries).

Sub-pathway: XMP from IMP
Step 1 of 1: IMP dehydrogenase (EC 1.1.1.205). Genes: guaB (EY643_05060, A0A5P9NHQ5)
  IMP + NAD(+) + H2O = XMP + NADH + H(+) [RHEA:11708]

Pathway: XMP biosynthesis via de novo pathway (purine metabolism) in Halioglobus maricola.
